Glycerophospholipid metabolism in Trichococcus shcherbakoviae subsp. psychrophilus

Class: Membrane lipid metabolism. Proteins placed by automatic annotation (unreviewed entries).

Member: glycerol-3-phosphate dehydrogenase [NAD(P)(+)] (EC 1.1.1.94); glycerol-3-phosphate dehydrogenase (NAD(+)) (EC 1.1.1.8). Genes: gpsA (FHK04_11180, A0A5C5E7I7)
  sn-glycerol 3-phosphate + NAD(+) = dihydroxyacetone phosphate + NADH + H(+) [RHEA:11092]
  sn-glycerol 3-phosphate + NADP(+) = dihydroxyacetone phosphate + NADPH + H(+) [RHEA:11096]
